A KEGG organism pathway
Organism: Massilia varians (Prokaryotes > Bacteria > Betaproteobacteria > Massilia)
Projected from a reference pathway through KEGG orthologs, so not all of it need apply to this organism.

Reaction sequence 1:
Step 1: 5-Phospho-alpha-D-ribose 1-diphosphate <=> 1-(5-Phospho-D-ribosyl)-ATP. 1-(5-Phospho-D-ribosyl)-ATP + Diphosphate <=> ATP + 5-Phospho-alpha-D-ribose 1-diphosphate (R01071, EC 2.4.2.17). Catalysed by ATP phosphoribosyltransferase: hisG (MasN3_00980); ATP phosphoribosyltransferase regulatory subunit: hisZ (MasN3_37190).
Step 2: 1-(5-Phospho-D-ribosyl)-ATP => Phosphoribosyl-AMP. 1-(5-Phospho-D-ribosyl)-ATP + H2O <=> Phosphoribosyl-AMP + Diphosphate (R04035, EC 3.6.1.31). Catalysed by phosphoribosyl-ATP pyrophosphohydrolase: hisE (MasN3_00890).
Step 3: Phosphoribosyl-AMP => 5-(5-Phospho-D-ribosylaminoformimino)-1-(5-phosphoribosyl)-imidazole-4-carboxamide. Phosphoribosyl-AMP + H2O <=> 5-(5-Phospho-D-ribosylaminoformimino)-1-(5-phosphoribosyl)-imidazole-4-carboxamide (R04037, EC 3.5.4.19). Catalysed by phosphoribosyl-AMP cyclohydrolase: hisI (MasN3_00900).
Step 4: 5-(5-Phospho-D-ribosylaminoformimino)-1-(5-phosphoribosyl)-imidazole-4-carboxamide <=> N-(5'-Phospho-D-1'-ribulosylformimino)-5-amino-1-(5''-phospho-D-ribosyl)-4-imidazolecarboxamide (R04640, EC 5.3.1.16). Catalysed by phosphoribosylformimino-5-aminoimidazole carboxamide ribotide isomerase: hisA (MasN3_00920).
Step 5: N-(5'-Phospho-D-1'-ribulosylformimino)-5-amino-1-(5''-phospho-D-ribosyl)-4-imidazolecarboxamide => D-erythro-1-(Imidazol-4-yl)glycerol 3-phosphate. N-(5'-Phospho-D-1'-ribulosylformimino)-5-amino-1-(5''-phospho-D-ribosyl)-4-imidazolecarboxamide + L-Glutamine <=> D-erythro-1-(Imidazol-4-yl)glycerol 3-phosphate + 1-(5'-Phosphoribosyl)-5-amino-4-imidazolecarboxamide + L-Glutamate (R04558, EC 4.3.2.10). Catalysed by imidazole glycerol-phosphate synthase subunit HisF: hisF (MasN3_00910); imidazole glycerol-phosphate synthase subunit HisH: hisH (MasN3_00930).
Step 6: D-erythro-1-(Imidazol-4-yl)glycerol 3-phosphate => 3-(Imidazol-4-yl)-2-oxopropyl phosphate. D-erythro-1-(Imidazol-4-yl)glycerol 3-phosphate <=> 3-(Imidazol-4-yl)-2-oxopropyl phosphate + H2O (R03457, EC 4.2.1.19). Catalysed by imidazoleglycerol-phosphate dehydratase: hisB (MasN3_00940).
Step 7: 3-(Imidazol-4-yl)-2-oxopropyl phosphate <=> L-Histidinol phosphate. L-Histidinol phosphate + 2-Oxoglutarate <=> 3-(Imidazol-4-yl)-2-oxopropyl phosphate + L-Glutamate (R03243, EC 2.6.1.9). Catalysed by histidinol-phosphate aminotransferase: hisC2_1 (MasN3_00950), hisC2_2 (MasN3_16230).
Step 8: L-Histidinol phosphate => L-Histidinol. L-Histidinol phosphate + H2O <=> L-Histidinol + Orthophosphate (R03013, EC 3.1.3.15). Catalysed by histidinol-phosphatase: MasN3_47240.
Step 9: L-Histidinol => L-Histidinal. L-Histidinol + NAD+ <=> L-Histidinal + NADH + H+ (R03012, EC 1.1.1.23). Catalysed by histidinol dehydrogenase: hisD (MasN3_00970).
Step 10: L-Histidinal => L-Histidine. L-Histidinal + H2O + NAD+ <=> L-Histidine + NADH + H+ (R01163, EC 1.1.1.23). Catalysed by histidinol dehydrogenase: hisD.

Reaction sequence 2:
Step 1: L-Histidine => Urocanate. L-Histidine <=> Urocanate + Ammonia (R01168, EC 4.3.1.3). Catalysed by histidine ammonia-lyase: MasN3_32210, hutH (MasN3_46230).
Step 2: Urocanate => 4-Imidazolone-5-propanoate. 4-Imidazolone-5-propanoate <=> Urocanate + H2O (R02914, EC 4.2.1.49). Catalysed by urocanate hydratase: hutU (MasN3_46240).
Step 3: 4-Imidazolone-5-propanoate => N-Formimino-L-glutamate. 4-Imidazolone-5-propanoate + H2O <=> N-Formimino-L-glutamate (R02288, EC 3.5.2.7). Catalysed by imidazolonepropionase: hutI (MasN3_46190).
Step 4: N-Formimino-L-glutamate => N-Formyl-L-glutamate. N-Formimino-L-glutamate + H2O <=> N-Formyl-L-glutamate + Ammonia (R02286, EC 3.5.3.13). Catalysed by formimidoylglutamate deiminase: MasN3_46210.
Step 5: N-Formyl-L-glutamate => L-Glutamate. N-Formyl-L-glutamate + H2O <=> Formate + L-Glutamate (R00525, EC 3.5.1.68). Catalysed by N-formylglutamate deformylase: MasN3_46220.

Further reactions:
  L-Glutamate + L-Cysteine => gamma-L-Glutamyl-L-cysteine. ATP + L-Glutamate + L-Cysteine <=> ADP + Orthophosphate + gamma-L-Glutamyl-L-cysteine (R00894, EC 6.3.2.2). Catalysed by glutamate---cysteine ligase: gshA_1 (MasN3_03130), gshA_2 (MasN3_10050).
  L-Histidine => Hercynine. L-Histidine + 3 S-Adenosyl-L-methionine + H+ <=> Hercynine + 3 S-Adenosyl-L-homocysteine (R01169, EC 2.1.1.44). Catalysed by L-histidine Nalpha-methyltransferase: MasN3_21200.
  Imidazole-4-acetaldehyde => Imidazole-4-acetate. Imidazole-4-acetaldehyde + NAD+ + H2O <=> Imidazole-4-acetate + NADH + H+ (R04065, EC 1.2.1.3). Catalysed by aldehyde dehydrogenase (NAD+): MasN3_13200.

Compounds on the reference map, across all species:
L-Glutamate; 2-Oxoglutarate; L-Aspartate; 5-Phospho-alpha-D-ribose 1-diphosphate; L-Histidine; Carnosine; Histamine; N-Formimino-L-glutamate; Urocanate; L-Histidinol; N-Formyl-L-aspartate; N-Formyl-L-glutamate; L-Histidinol phosphate; N(pi)-Methyl-L-histidine; beta-Alanyl-N(pi)-methyl-L-histidine; 3-(Imidazol-4-yl)-2-oxopropyl phosphate; L-Histidinal; 1-(5-Phospho-D-ribosyl)-ATP; Phosphoribosyl-AMP; Imidazole-4-acetate; Imidazol-5-yl-pyruvate; N-Formimino-L-aspartate; 4-Imidazolone-5-propanoate; 1-(5-Phosphoribosyl)imidazole-4-acetate; D-erythro-1-(Imidazol-4-yl)glycerol 3-phosphate; 1-(5'-Phosphoribosyl)-5-amino-4-imidazolecarboxamide; 5-(5-Phospho-D-ribosylaminoformimino)-1-(5-phosphoribosyl)-imidazole-4-carboxamide; N-(5'-Phospho-D-1'-ribulosylformimino)-5-amino-1-(5''-phospho-D-ribosyl)-4-imidazolecarboxamide; N-Methylhistamine; Imidazole-4-acetaldehyde; (1-Ribosylimidazole)-4-acetate; 4-Imidazolone-5-acetate; 4-(beta-Acetylaminoethyl)imidazole; Hydantoin-5-propionate; Imidazole lactate; Ergothioneine; Thiourocanic acid; 4-Oxoglutaramate; Hercynine; Methylimidazole acetaldehyde; Methylimidazoleacetic acid; N-Carbamyl-L-glutamate; Isoglutamine; Formylisoglutamine; Dihydrourocanate; S-(Hercyn-2-yl)-L-cysteine S-oxide; gamma-L-Glutamyl-S-(hercyn-2-yl)-L-cysteine S-oxide

The pathway described above: Histidine metabolism - Massilia varians
KEGG pathway mvar00340
Class: Metabolism > Amino acid metabolism

Modules complete in this genome:
  Histidine biosynthesis, PRPP => histidine (M00026)
  Histidine degradation, histidine => N-formiminoglutamate => glutamate (M00045)

Related pathways:
  Pentose phosphate pathway; Purine metabolism; Alanine, aspartate and glutamate metabolism
